L-leucine biosynthesis in Prosthecomicrobium pneumaticum

Class: Amino-acid biosynthesis. Proteins placed by automatic annotation (unreviewed entries).

Sub-pathway: L-leucine from 3-methyl-2-oxobutanoate
Step 1 of 4: 2-isopropylmalate synthase (EC 2.3.3.13). Genes: leuA (GGQ63_004108, A0A7W9FQL4)
  3-methyl-2-oxobutanoate + acetyl-CoA + H2O = (2S)-2-isopropylmalate + CoA + H(+) [RHEA:21524]
Step 2 of 4: 3-isopropylmalate dehydratase (EC 4.2.1.33). Genes: leuC (GGQ63_001608, A0A7W9CVP9), leuD (GGQ63_001607, A0A7W9CVU4), leuD (GGQ63_002553, A0A7W9FML7), leuC (GGQ63_002536, A0A7W9FMQ4)
  (2R,3S)-3-isopropylmalate = (2S)-2-isopropylmalate [RHEA:32287]
Step 3 of 4: 3-isopropylmalate dehydrogenase (EC 1.1.1.85). Genes: leuB (GGQ63_002664, A0A7W9L2K6)
  (2R,3S)-3-isopropylmalate + NAD(+) = 4-methyl-2-oxopentanoate + CO2 + NADH [RHEA:32271]
Step 4 of 4: branched-chain-amino-acid transaminase (EC 2.6.1.42). Genes: ilvE (GGQ63_001075, A0A7W9FL03)
  L-isoleucine + 2-oxoglutarate = (S)-3-methyl-2-oxopentanoate + L-glutamate [RHEA:24801]
  L-leucine + 2-oxoglutarate = 4-methyl-2-oxopentanoate + L-glutamate [RHEA:18321]
  L-valine + 2-oxoglutarate = 3-methyl-2-oxobutanoate + L-glutamate [RHEA:24813]
